Organism: Fluviibacter phosphoraccumulans. Proteins placed by automatic annotation (unreviewed entries).

Member: preQ1 synthase (EC 1.7.1.13). Genes: queF (ICHIAU1_18850, A0A7R6QY56)
  7-aminomethyl-7-carbaguanine + 2 NADP(+) = 7-cyano-7-carbaguanine + 2 NADPH + 3 H(+) [RHEA:13409]
Member: tRNA-guanosine(34) preQ1 transglycosylase (EC 2.4.2.29). Genes: tgt (ICHIAU1_00790, A0A679I628)
  7-aminomethyl-7-carbaguanine + guanosine(34) in tRNA = 7-aminomethyl-7-carbaguanosine(34) in tRNA + guanine [RHEA:24104]
Member: S-adenosylmethionine:tRNA ribosyltransferase-isomerase (EC 2.4.99.17). Genes: queA (ICHIAU1_00780, A0A679IAR4)
  7-aminomethyl-7-carbaguanosine(34) in tRNA + S-adenosyl-L-methionine = epoxyqueuosine(34) in tRNA + adenine + L-methionine + 2 H(+) [RHEA:32155]
Member: epoxyqueuosine reductase (EC 1.17.99.6). Genes: queG (ICHIAU1_21070, A0A7R6R608)
  epoxyqueuosine(34) in tRNA + AH2 = queuosine(34) in tRNA + A + H2O [RHEA:32159]

Pathway: tRNA-queuosine biosynthesis (trna modification) in Fluviibacter phosphoraccumulans.
